EMBL GEMs Xanthomonas maliensis M97: Glycerophospholipid metabolism
Organism: Xanthomonas maliensis M97
163 reactions and 22 genes.
The model file names no subsystems; reactions are grouped by the subsystem or pathway that their identifiers have in BiGG, VMH, KEGG or MetaCyc, so a group may be only a fragment of its pathway.

reaction | equation | compartment | EC | gene rule | PMID
Glycerol-3-phosphate dehydrogenase (NADP) | Dihydroxyacetone phosphate + H+ + NADPH → Glycerol 3-phosphate + NADP+ | cytosol | 1.1.1.94 | WP_022973684.1 | -
Glycerol-3-phosphate acyltransferase (C12:0) | Dodecanoyl-ACP (n-C12:0ACP) + Glycerol 3-phosphate → 1-dodecanoyl-sn-glycerol 3-phosphate + Acyl carrier protein | cytosol | 2.3.1.15 | WP_022971442.1 | -
1-tetradecanoyl-sn-glycerol 3-phosphate O-acyltransferase (n-C12:0) | 1-dodecanoyl-sn-glycerol 3-phosphate + Dodecanoyl-ACP (n-C12:0ACP) → Acyl carrier protein + 1,2-didodecanoyl-sn-glycerol 3-phosphate | cytosol | 2.3.1.51 | WP_031339056.1 | -
CDP-diacylglycerol synthetase (n-C12:0) | CTP + H+ + 1,2-didodecanoyl-sn-glycerol 3-phosphate → CDP-1,2-didodecanoylglycerol + Diphosphate | cytosol | 2.7.7.41 | WP_022973466.1 or WP_022973656.1 | -
Phosphatidylglycerol synthase (n-C12:0) | CDP-1,2-didodecanoylglycerol + Glycerol 3-phosphate → CMP + H+ + Phosphatidylglycerophosphate (didodecanoyl, n-C12:0) | cytosol | 2.7.8.5 | WP_022974205.1 | -
Phosphatidylglycerol phosphate phosphatase (n-C14:0) | H2O + Phosphatidylglycerophosphate (didodecanoyl, n-C12:0) → Phosphatidylglycerol (didodecanoyl, n-C12:0) + Phosphate | cytosol | 3.1.3.27 | WP_022974507.1 | -
Phosphatidylserine syntase (n-C12:0) | CDP-1,2-didodecanoylglycerol + L-Serine → CMP + H+ + Phosphatidylserine (didodecanoyl, n-C12:0) | cytosol | 2.7.8.8 | WP_022971023.1 | -
Phosphatidylserine decarboxylase (n-C12:0) | H+ + Phosphatidylserine (didodecanoyl, n-C12:0) → CO2 + Phosphatidylethanolamine (didodecanoyl, n-C12:0) | cytosol | 4.1.1.65 | WP_022973914.1 | -
Phosphatidate phosphatase (n-C12:0) | H2O + 1,2-didodecanoyl-sn-glycerol 3-phosphate → 1,2-Diacyl-sn-glycerol (didodecanoyl, n-C12:0) + Phosphate | cytosol | - | WP_022974507.1 | -
Diacylglycerol kinase (n-C12:0) | 1,2-Diacyl-sn-glycerol (didodecanoyl, n-C12:0) + ATP → ADP + H+ + 1,2-didodecanoyl-sn-glycerol 3-phosphate | cytosol | - | WP_022970826.1 | -
Glycerol-3-phosphate acyltransferase (C14:0) | Glycerol 3-phosphate + Myristoyl-ACP (n-C14:0ACP) → 1-tetradecanoyl-sn-glycerol 3-phosphate + Acyl carrier protein | cytosol | 2.3.1.15 | - | -
1-tetradecanoyl-sn-glycerol 3-phosphate O-acyltransferase (n-C14:0) | 1-tetradecanoyl-sn-glycerol 3-phosphate + Myristoyl-ACP (n-C14:0ACP) → Acyl carrier protein + 1,2-ditetradecanoyl-sn-glycerol 3-phosphate | cytosol | 2.3.1.51 | WP_031339056.1 | -
CDP-diacylglycerol synthetase (n-C14:0) | CTP + H+ + 1,2-ditetradecanoyl-sn-glycerol 3-phosphate → CDP-1,2-ditetradecanoylglycerol + Diphosphate | cytosol | 2.7.7.41 | WP_022973466.1 or WP_022973656.1 | -
Phosphatidylglycerol synthase (n-C14:0) | CDP-1,2-ditetradecanoylglycerol + Glycerol 3-phosphate → CMP + H+ + Phosphatidylglycerophosphate (ditetradecanoyl, n-C14:0) | cytosol | - | WP_022974205.1 | -
Phosphatidylglycerol phosphate phosphatase (n-C14:0) | H2O + Phosphatidylglycerophosphate (ditetradecanoyl, n-C14:0) → Phosphatidylglycerol (ditetradecanoyl, n-C14:0) + Phosphate | cytosol | - | WP_022974507.1 | -
Phosphatidate phosphatase (n-C14:0) | H2O + 1,2-ditetradecanoyl-sn-glycerol 3-phosphate → 1,2-Diacyl-sn-glycerol (ditetradecanoyl, n-C14:0) + Phosphate | cytosol | - | WP_022974507.1 | -
Diacylglycerol kinase (n-C14:0) | 1,2-Diacyl-sn-glycerol (ditetradecanoyl, n-C14:0) + ATP → ADP + H+ + 1,2-ditetradecanoyl-sn-glycerol 3-phosphate | cytosol | - | WP_022970826.1 | -
Glycerol-3-phosphate acyltransferase (C14:1) | Glycerol 3-phosphate + Cis-tetradec-7-enoyl-[acyl-carrier protein] (n-C14:1) → 1-tetradec-7-enoyl-sn-glycerol 3-phosphate + Acyl carrier protein | cytosol | 2.3.1.15 | - | -
1-tetradec-7-enoyl-sn-glycerol 3-phosphate O-acyltransferase (n-C14:1) | 1-tetradec-7-enoyl-sn-glycerol 3-phosphate + Cis-tetradec-7-enoyl-[acyl-carrier protein] (n-C14:1) → Acyl carrier protein + 1,2-ditetradec-7-enoyl-sn-glycerol 3-phosphate | cytosol | 2.3.1.51 | WP_031339056.1 | -
CDP-diacylglycerol synthetase (n-C14:1) | CTP + H+ + 1,2-ditetradec-7-enoyl-sn-glycerol 3-phosphate → CDP-1,2-ditetradec-7-enoylglycerol + Diphosphate | cytosol | 2.7.7.41 | WP_022973466.1 or WP_022973656.1 | -
Phosphatidylglycerol synthase (n-C14:1) | CDP-1,2-ditetradec-7-enoylglycerol + Glycerol 3-phosphate → CMP + H+ + Phosphatidylglycerophosphate (ditetradec-7-enoyl, n-C14:1) | cytosol | - | WP_022974205.1 | -
Phosphatidylglycerol phosphate phosphatase (n-C14:1) | H2O + Phosphatidylglycerophosphate (ditetradec-7-enoyl, n-C14:1) → Phosphatidylglycerol (ditetradec-7-enoyl, n-C14:1) + Phosphate | cytosol | - | WP_022974507.1 | -
Phosphatidate phosphatase (n-C14:1) | H2O + 1,2-ditetradec-7-enoyl-sn-glycerol 3-phosphate → 1,2-Diacyl-sn-glycerol (ditetradec-7-enoyl, n-C14:1) + Phosphate | cytosol | - | WP_022974507.1 | -
Diacylglycerol kinase (n-C14:1) | 1,2-Diacyl-sn-glycerol (ditetradec-7-enoyl, n-C14:1) + ATP → ADP + H+ + 1,2-ditetradec-7-enoyl-sn-glycerol 3-phosphate | cytosol | - | WP_022970826.1 | -
Glycerol-3-phosphate acyltransferase (C16:0) | Glycerol 3-phosphate + Palmitoyl-ACP (n-C16:0ACP) → 1-hexadecanoyl-sn-glycerol 3-phosphate + Acyl carrier protein | cytosol | 2.3.1.15 | WP_022971442.1 | -
1-hexadecanoyl-sn-glycerol 3-phosphate O-acyltransferase (n-C16:0) | 1-hexadecanoyl-sn-glycerol 3-phosphate + Palmitoyl-ACP (n-C16:0ACP) → Acyl carrier protein + 1,2-dihexadecanoyl-sn-glycerol 3-phosphate | cytosol | 2.3.1.51 | WP_031339056.1 | -
CDP-diacylglycerol synthetase (n-C16:0) | CTP + H+ + 1,2-dihexadecanoyl-sn-glycerol 3-phosphate → CDP-1,2-dihexadecanoylglycerol + Diphosphate | cytosol | 2.7.7.41 | WP_022973466.1 or WP_022973656.1 | -
CDPPT160 | CDP-1,2-dihexadecanoylglycerol + Myo-Inositol → CMP + H+ + Phosphatidyl 1D myo inositol | cytosol | - | - | -
Phosphatidylglycerol synthase (n-C16:0) | CDP-1,2-dihexadecanoylglycerol + Glycerol 3-phosphate → CMP + H+ + Phosphatidylglycerophosphate (dihexadecanoyl, n-C16:0) | cytosol | 2.7.8.5 | WP_022974205.1 | -
Phosphatidylglycerol phosphate phosphatase (n-C16:0) | H2O + Phosphatidylglycerophosphate (dihexadecanoyl, n-C16:0) → Phosphatidylglycerol (dihexadecanoyl, n-C16:0) + Phosphate | cytosol | 3.1.3.27 | WP_022974507.1 | -
Phosphatidylserine syntase (n-C16:0) | CDP-1,2-dihexadecanoylglycerol + L-Serine → CMP + H+ + Phosphatidylserine (dihexadecanoyl, n-C16:0) | cytosol | 2.7.8.8 | WP_022971023.1 | -
Phosphatidylserine decarboxylase (n-C16:0) | H+ + Phosphatidylserine (dihexadecanoyl, n-C16:0) → CO2 + Phosphatidylethanolamine (dihexadecanoyl, n-C16:0) | cytosol | 4.1.1.65 | WP_022973914.1 | -
Phosphatidate phosphatase (n-C16:0) | H2O + 1,2-dihexadecanoyl-sn-glycerol 3-phosphate → 1,2-Diacyl-sn-glycerol (dihexadecanoyl, n-C16:0) + Phosphate | cytosol | 3.1.3.4 | WP_022974507.1 or WP_031340954.1 | -
Diacylglycerol kinase (n-C16:0) | 1,2-Diacyl-sn-glycerol (dihexadecanoyl, n-C16:0) + ATP → ADP + H+ + 1,2-dihexadecanoyl-sn-glycerol 3-phosphate | cytosol | 2.7.1.107 | WP_022970826.1 | -
Glycerol-3-phosphate acyltransferase (C16:1) | Glycerol 3-phosphate + Cis-hexadec-9-enoyl-[acyl-carrier protein] (n-C16:1) → 1-hexadec-9-enoyl-sn-glycerol 3-phosphate + Acyl carrier protein | cytosol | 2.3.1.15 | WP_022971442.1 | -
1-hexadec-7-enoyl-sn-glycerol 3-phosphate O-acyltransferase (n-C16:1) | 1-hexadec-9-enoyl-sn-glycerol 3-phosphate + Cis-hexadec-9-enoyl-[acyl-carrier protein] (n-C16:1) → Acyl carrier protein + 1,2-dihexadec-9-enoyl-sn-glycerol 3-phosphate | cytosol | 2.3.1.51 | WP_031339056.1 | -
CDP-diacylglycerol synthetase (n-C16:1) | CTP + H+ + 1,2-dihexadec-9-enoyl-sn-glycerol 3-phosphate → CDP-1,2-dihexadec-9-enoylglycerol + Diphosphate | cytosol | 2.7.7.41 | WP_022973466.1 or WP_022973656.1 | -
Phosphatidylglycerol synthase (n-C16:1) | CDP-1,2-dihexadec-9-enoylglycerol + Glycerol 3-phosphate → CMP + H+ + Phosphatidylglycerophosphate (dihexadec-9-enoyl, n-C16:1) | cytosol | 2.7.8.5 | WP_022974205.1 | -
Phosphatidylglycerol phosphate phosphatase (n-C16:1) | H2O + Phosphatidylglycerophosphate (dihexadec-9-enoyl, n-C16:1) → Phosphatidylglycerol (dihexadec-9-enoyl, n-C16:1) + Phosphate | cytosol | 3.1.3.27 | WP_022974507.1 | -
Phosphatidylserine syntase (n-C16:1) | CDP-1,2-dihexadec-9-enoylglycerol + L-Serine → CMP + H+ + Phosphatidylserine (dihexadec-9-enoyl, n-C16:1) | cytosol | 2.7.8.8 | WP_022971023.1 | -
Phosphatidylserine decarboxylase (n-C16:1) | H+ + Phosphatidylserine (dihexadec-9-enoyl, n-C16:1) → CO2 + Phosphatidylethanolamine (dihexadec-9enoyl, n-C16:1) | cytosol | 4.1.1.65 | WP_022973914.1 | -
Phosphatidate phosphatase (n-C16:1) | H2O + 1,2-dihexadec-9-enoyl-sn-glycerol 3-phosphate → 1,2-Diacyl-sn-glycerol (dihexadec-9-enoyl, n-C16:1) + Phosphate | cytosol | - | WP_022974507.1 | -
Diacylglycerol kinase (n-C16:1) | 1,2-Diacyl-sn-glycerol (dihexadec-9-enoyl, n-C16:1) + ATP → ADP + H+ + 1,2-dihexadec-9-enoyl-sn-glycerol 3-phosphate | cytosol | - | WP_022970826.1 | -
Glycerol-3-phosphate acyltransferase (C18:0) | Glycerol 3-phosphate + Octadecanoyl-ACP (n-C18:0ACP) → 1-octadecanoyl-sn-glycerol 3-phosphate + Acyl carrier protein | cytosol | 2.3.1.15 | WP_022971442.1 | -
1-octadecanoyl-sn-glycerol 3-phosphate O-acyltransferase (n-C18:0) | 1-octadecanoyl-sn-glycerol 3-phosphate + Octadecanoyl-ACP (n-C18:0ACP) → Acyl carrier protein + 1,2-dioctadecanoyl-sn-glycerol 3-phosphate | cytosol | 2.3.1.51 | WP_031339056.1 | -
CDP-diacylglycerol synthetase (n-C18:0) | CTP + H+ + 1,2-dioctadecanoyl-sn-glycerol 3-phosphate → CDP-1,2-dioctadecanoylglycerol + Diphosphate | cytosol | 2.7.7.41 | WP_022973466.1 or WP_022973656.1 | -
Phosphatidylglycerol synthase (n-C18:0) | CDP-1,2-dioctadecanoylglycerol + Glycerol 3-phosphate → CMP + H+ + Phosphatidylglycerophosphate (dioctadecanoyl, n-C18:0) | cytosol | 2.7.8.5 | WP_022974205.1 | -
Phosphatidylglycerol phosphate phosphatase (n-C18:0) | H2O + Phosphatidylglycerophosphate (dioctadecanoyl, n-C18:0) → Phosphatidylglycerol (dioctadecanoyl, n-C18:0) + Phosphate | cytosol | 3.1.3.27 | WP_022974507.1 | -
Phosphatidylserine syntase (n-C18:0) | CDP-1,2-dioctadecanoylglycerol + L-Serine → CMP + H+ + Phosphatidylserine (dioctadecanoyl, n-C18:0) | cytosol | 2.7.8.8 | WP_022971023.1 | -
Phosphatidylserine decarboxylase (n-C18:0) | H+ + Phosphatidylserine (dioctadecanoyl, n-C18:0) → CO2 + Phosphatidylethanolamine (dioctadecanoyl, n-C18:0) | cytosol | 4.1.1.65 | WP_022973914.1 | -
Phosphatidate phosphatase (n-C18:0) | H2O + 1,2-dioctadecanoyl-sn-glycerol 3-phosphate → 1,2-Diacyl-sn-glycerol (dioctadecanoyl, n-C18:0) + Phosphate | cytosol | - | WP_022974507.1 | -
Diacylglycerol kinase (n-C18:0) | 1,2-Diacyl-sn-glycerol (dioctadecanoyl, n-C18:0) + ATP → ADP + H+ + 1,2-dioctadecanoyl-sn-glycerol 3-phosphate | cytosol | - | WP_022970826.1 | -
Glycerol-3-phosphate acyltransferase (C18:1) | Glycerol 3-phosphate + Cis-octadec-11-enoyl-[acyl-carrier protein] (n-C18:1) → 1-octadec-11-enoyl-sn-glycerol 3-phosphate + Acyl carrier protein | cytosol | 2.3.1.15 | WP_022971442.1 | -
1-octadec-7-enoyl-sn-glycerol 3-phosphate O-acyltransferase (n-C18:1) | 1-octadec-11-enoyl-sn-glycerol 3-phosphate + Cis-octadec-11-enoyl-[acyl-carrier protein] (n-C18:1) → Acyl carrier protein + 1,2-dioctadec-11-enoyl-sn-glycerol 3-phosphate | cytosol | 2.3.1.51 | WP_031339056.1 | -
CDP-diacylglycerol synthetase (n-C18:1) | CTP + H+ + 1,2-dioctadec-11-enoyl-sn-glycerol 3-phosphate → CDP-1,2-dioctadec-11-enoylglycerol + Diphosphate | cytosol | 2.7.7.41 | WP_022973466.1 or WP_022973656.1 | -
Phosphatidylglycerol synthase (n-C18:1) | CDP-1,2-dioctadec-11-enoylglycerol + Glycerol 3-phosphate → CMP + H+ + Phosphatidylglycerophosphate (dioctadec-11-enoyl, n-C18:1) | cytosol | 2.7.8.5 | WP_022974205.1 | -
Phosphatidylglycerol phosphate phosphatase (n-C18:1) | H2O + Phosphatidylglycerophosphate (dioctadec-11-enoyl, n-C18:1) → Phosphatidylglycerol (dioctadec-11-enoyl, n-C18:1) + Phosphate | cytosol | 3.1.3.27 | WP_022974507.1 | -
Phosphatidylserine syntase (n-C18:1) | CDP-1,2-dioctadec-11-enoylglycerol + L-Serine → CMP + H+ + Phosphatidylserine (dioctadec-11-enoyl, n-C18:1) | cytosol | 2.7.8.8 | WP_022971023.1 | -
Phosphatidylserine decarboxylase (n-C18:1) | H+ + Phosphatidylserine (dioctadec-11-enoyl, n-C18:1) → CO2 + Phosphatidylethanolamine (dioctadec-11-enoyl, n-C18:1) | cytosol | 4.1.1.65 | WP_022973914.1 | -
Phosphatidate phosphatase (n-C18:1) | H2O + 1,2-dioctadec-11-enoyl-sn-glycerol 3-phosphate → 1,2-Diacyl-sn-glycerol (dioctadec-11-enoyl, n-C18:1) + Phosphate | cytosol | - | WP_022974507.1 | -
Diacylglycerol kinase (n-C18:1) | 1,2-Diacyl-sn-glycerol (dioctadec-11-enoyl, n-C18:1) + ATP → ADP + H+ + 1,2-dioctadec-11-enoyl-sn-glycerol 3-phosphate | cytosol | - | WP_022970826.1 | -
Lysophospholipase L2 (2-acylglycerophosphoethanolamine, n-C12:0) | 2-Acyl-sn-glycero-3-phosphoethanolamine (n-C12:0) + H2O → Dodecanoate (n-C12:0) + Sn-Glycero-3-phosphoethanolamine + H+ | cytosol | - | WP_022973650.1 | -
2-acyl-glycerophospho-ethanolamine acyltransferase (n-C12:0) | 2-Acyl-sn-glycero-3-phosphoethanolamine (n-C12:0) + ATP + Dodecanoate (n-C12:0) → AMP + Phosphatidylethanolamine (didodecanoyl, n-C12:0) + Diphosphate | cytosol | - | WP_022972345.1 or WP_022973642.1 | -
2-acyl-glycerophospho-glycerol acyltransferase (n-C12:0) | 2-Acyl-sn-glycero-3-phosphoglycerol (n-C12:0) + ATP + Dodecanoate (n-C12:0) → AMP + Phosphatidylglycerol (didodecanoyl, n-C12:0) + Diphosphate | cytosol | - | WP_022972345.1 or WP_022973642.1 | -
Glycerophosphodiester phosphodiesterase (Glycerophosphoethanolamine) | Sn-Glycero-3-phosphoethanolamine + H2O → Ethanolamine + Glycerol 3-phosphate + H+ | cytosol | 3.1.4.46 | WP_022972784.1 or WP_022974613.1 or WP_031339934.1 | -
Lysophospholipase L2 (2-acylglycerophosphoethanolamine, n-C16:0) | 2-Acyl-sn-glycero-3-phosphoethanolamine (n-C16:0) + H2O → Sn-Glycero-3-phosphoethanolamine + H+ + Hexadecanoate (n-C16:0) | cytosol | 3.1.1.5 | WP_022973650.1 | -
2-acyl-glycerophospho-ethanolamine acyltransferase (n-C16:0) | 2-Acyl-sn-glycero-3-phosphoethanolamine (n-C16:0) + ATP + Hexadecanoate (n-C16:0) → AMP + Phosphatidylethanolamine (dihexadecanoyl, n-C16:0) + Diphosphate | cytosol | 2.3.1.40 | WP_022972345.1 or WP_022973642.1 | -
2-acyl-glycerophospho-glycerol acyltransferase (n-C16:0) | 2-Acyl-sn-glycero-3-phosphoglycerol (n-C16:0) + ATP + Hexadecanoate (n-C16:0) → AMP + Phosphatidylglycerol (dihexadecanoyl, n-C16:0) + Diphosphate | cytosol | - | WP_022972345.1 or WP_022973642.1 | -
Lysophospholipase L2 (2-acylglycerophosphoethanolamine, n-C16:1) | 2-Acyl-sn-glycero-3-phosphoethanolamine (n-C16:1) + H2O → Sn-Glycero-3-phosphoethanolamine + H+ + Hexadecenoate (n-C16:1) | cytosol | - | WP_022973650.1 | -
2-acyl-glycerophospho-ethanolamine acyltransferase (n-C16:1) | 2-Acyl-sn-glycero-3-phosphoethanolamine (n-C16:1) + ATP + Hexadecenoate (n-C16:1) → AMP + Phosphatidylethanolamine (dihexadec-9enoyl, n-C16:1) + Diphosphate | cytosol | - | WP_022972345.1 or WP_022973642.1 | -
2-acyl-glycerophospho-glycerol acyltransferase (n-C16:1) | 2-Acyl-sn-glycero-3-phosphoglycerol (n-C16:1) + ATP + Hexadecenoate (n-C16:1) → AMP + Phosphatidylglycerol (dihexadec-9-enoyl, n-C16:1) + Diphosphate | cytosol | - | WP_022972345.1 or WP_022973642.1 | -
Lysophospholipase L2 (2-acylglycerophosphoethanolamine, n-C18:0) | 2-Acyl-sn-glycero-3-phosphoethanolamine (n-C18:0) + H2O → Sn-Glycero-3-phosphoethanolamine + H+ + Octadecanoate (n-C18:0) | cytosol | 3.1.1.5 | WP_022973650.1 | -
2-acyl-glycerophospho-ethanolamine acyltransferase (n-C18:0) | 2-Acyl-sn-glycero-3-phosphoethanolamine (n-C18:0) + ATP + Octadecanoate (n-C18:0) → AMP + Phosphatidylethanolamine (dioctadecanoyl, n-C18:0) + Diphosphate | cytosol | 2.3.1.40 | WP_022972345.1 or WP_022973642.1 | -
2-acyl-glycerophospho-glycerol acyltransferase (n-C18:0) | 2-Acyl-sn-glycero-3-phosphoglycerol (n-C18:0) + ATP + Octadecanoate (n-C18:0) → AMP + Phosphatidylglycerol (dioctadecanoyl, n-C18:0) + Diphosphate | cytosol | - | WP_022972345.1 or WP_022973642.1 | -
Lysophospholipase L2 (2-acylglycerophosphoethanolamine, n-C18:1) | 2-Acyl-sn-glycero-3-phosphoethanolamine (n-C18:1) + H2O → Sn-Glycero-3-phosphoethanolamine + H+ + Octadecenoate (n-C18:1) | cytosol | - | WP_022973650.1 | -
2-acyl-glycerophospho-ethanolamine acyltransferase (n-C18:1) | 2-Acyl-sn-glycero-3-phosphoethanolamine (n-C18:1) + ATP + Octadecenoate (n-C18:1) → AMP + Phosphatidylethanolamine (dioctadec-11-enoyl, n-C18:1) + Diphosphate | cytosol | - | WP_022972345.1 or WP_022973642.1 | -
2-acyl-glycerophospho-glycerol acyltransferase (n-C18:1) | 2-Acyl-sn-glycero-3-phosphoglycerol (n-C18:1) + ATP + Octadecenoate (n-C18:1) → AMP + Phosphatidylglycerol (dioctadec-11-enoyl, n-C18:1) + Diphosphate | cytosol | - | WP_022972345.1 or WP_022973642.1 | -
Lysophospholipase L2 (2-acylglycerophosphoglycerol, n-C12:0) | 2-Acyl-sn-glycero-3-phosphoglycerol (n-C12:0) + H2O → Dodecanoate (n-C12:0) + Glycerophosphoglycerol + H+ | cytosol | - | WP_022973650.1 | -
Glycerophosphodiester phosphodiesterase (Glycerophosphoglycerol) | Glycerophosphoglycerol + H2O → Glycerol + Glycerol 3-phosphate + H+ | cytosol | 3.1.4.46 | WP_022974613.1 or WP_031339934.1 | -
Lysophospholipase L2 (2-acylglycerophosphoglycerol, n-C14:0) | 2-Acyl-sn-glycero-3-phosphoglycerol (n-C14:0) + H2O → Glycerophosphoglycerol + H+ + Tetradecanoate (n-C14:0) | cytosol | - | WP_022973650.1 | -
2-acyl-glycerophospho-ethanolamine acyltransferase (n-C14:0) | 2-Acyl-sn-glycero-3-phosphoethanolamine (n-C14:0) + ATP + Tetradecanoate (n-C14:0) → AMP + Phosphatidylethanolamine (ditetradecanoyl, n-C14:0) + Diphosphate | cytosol | - | WP_022972345.1 or WP_022973642.1 | -
2-acyl-glycerophospho-glycerol acyltransferase (n-C14:0) | 2-Acyl-sn-glycero-3-phosphoglycerol (n-C14:0) + ATP + Tetradecanoate (n-C14:0) → AMP + Phosphatidylglycerol (ditetradecanoyl, n-C14:0) + Diphosphate | cytosol | - | WP_022972345.1 or WP_022973642.1 | -
Lysophospholipase L2 (2-acylglycerophosphoglycerol, n-C14:1) | 2-Acyl-sn-glycero-3-phosphoglycerol (n-C14:1) + H2O → Glycerophosphoglycerol + H+ + Tetradecenoate (n-C14:1) | cytosol | - | WP_022973650.1 | -
2-acyl-glycerophospho-ethanolamine acyltransferase (n-C14:1) | 2-Acyl-sn-glycero-3-phosphoethanolamine (n-C14:1) + ATP + Tetradecenoate (n-C14:1) → AMP + Phosphatidylethanolamine (ditetradec-7-enoyl, n-C14:1) + Diphosphate | cytosol | - | WP_022972345.1 or WP_022973642.1 | -
2-acyl-glycerophospho-glycerol acyltransferase (n-C14:1) | 2-Acyl-sn-glycero-3-phosphoglycerol (n-C14:1) + ATP + Tetradecenoate (n-C14:1) → AMP + Phosphatidylglycerol (ditetradec-7-enoyl, n-C14:1) + Diphosphate | cytosol | - | WP_022972345.1 or WP_022973642.1 | -
Lysophospholipase L2 (2-acylglycerophosphoglycerol, n-C16:0) | 2-Acyl-sn-glycero-3-phosphoglycerol (n-C16:0) + H2O → Glycerophosphoglycerol + H+ + Hexadecanoate (n-C16:0) | cytosol | - | WP_022973650.1 | -
Lysophospholipase L2 (2-acylglycerophosphoglycerol, n-C16:1) | 2-Acyl-sn-glycero-3-phosphoglycerol (n-C16:1) + H2O → Glycerophosphoglycerol + H+ + Hexadecenoate (n-C16:1) | cytosol | - | WP_022973650.1 | -
Lysophospholipase L2 (2-acylglycerophosphoglycerol, n-C18:0) | 2-Acyl-sn-glycero-3-phosphoglycerol (n-C18:0) + H2O → Glycerophosphoglycerol + H+ + Octadecanoate (n-C18:0) | cytosol | - | WP_022973650.1 | -
Lysophospholipase L2 (2-acylglycerophosphoglycerol, n-C18:1) | 2-Acyl-sn-glycero-3-phosphoglycerol (n-C18:1) + H2O → Glycerophosphoglycerol + H+ + Octadecenoate (n-C18:1) | cytosol | - | WP_022973650.1 | -
Phosphatidylglycerol phosphate phosphatase (periplasm, n-C14:0) | H2O + Phosphatidylglycerophosphate (didodecanoyl, n-C12:0) → Phosphatidylglycerol (didodecanoyl, n-C12:0) + Phosphate | periplasm | 3.1.3.27 | WP_022974507.1 | -
Cardiolipin synthase (periplasmic, n-C12:0) | 2 Phosphatidylglycerol (didodecanoyl, n-C12:0) ⇌ Cardiolipin (tetradodecanoyl, n-C12:0) + Glycerol | periplasm | - | WP_022970537.1 or WP_022972692.1 or WP_038222959.1 | -
Cardiolipin hydrolase (periplasm, n-C12:0) | Cardiolipin (tetradodecanoyl, n-C12:0) + H2O → H+ + 1,2-didodecanoyl-sn-glycerol 3-phosphate + Phosphatidylglycerol (didodecanoyl, n-C12:0) | periplasm | - | - | -
Phospholipase A2 (phosphatidate, n-C12:0) (periplasm) | H2O + 1,2-didodecanoyl-sn-glycerol 3-phosphate → 1-dodecanoyl-sn-glycerol 3-phosphate + Dodecanoate (n-C12:0) + H+ | periplasm | 3.1.1.4 | WP_081641430.1 | -
Lysophospholipase L1 (2-acylglycerophosphotidate, n-C12:0) (periplasm) | 1-dodecanoyl-sn-glycerol 3-phosphate + H2O → Dodecanoate (n-C12:0) + Glycerol 3-phosphate + H+ | periplasm | 3.1.1.5 | WP_038219198.1 | -
Phospholipase A1 (phosphatidylglycerol, n-C12:0) (periplasm) | H2O + Phosphatidylglycerol (didodecanoyl, n-C12:0) → 2-Acyl-sn-glycero-3-phosphoglycerol (n-C12:0) + Dodecanoate (n-C12:0) + H+ | periplasm | - | WP_081641430.1 | -
Phospholipase A2 (phosphatidylglycerol, n-C12:0) (periplasm) | H2O + Phosphatidylglycerol (didodecanoyl, n-C12:0) → 1-Acyl-sn-glycero-3-phosphoglycerol (n-C12:0) + Dodecanoate (n-C12:0) + H+ | periplasm | - | WP_081641430.1 | -
Lysophospholipase L1 (2-acylglycerophosphoglycerol, n-C12:0) (periplasm) | 1-Acyl-sn-glycero-3-phosphoglycerol (n-C12:0) + H2O → Dodecanoate (n-C12:0) + Glycerophosphoglycerol + H+ | periplasm | - | WP_038219198.1 | -
Glycerophosphodiester phosphodiesterase (Glycerophosphoglycerol) | Glycerophosphoglycerol + H2O → Glycerol + Glycerol 3-phosphate + H+ | periplasm | 3.1.4.46 | - | -
Cardiolipin synthase (periplasmic, n-C14:0) | 2 Phosphatidylglycerol (ditetradecanoyl, n-C14:0) ⇌ Cardiolipin (tetratetradecanoyl, n-C14:0) + Glycerol | periplasm | - | WP_022970537.1 or WP_022972692.1 or WP_038222959.1 | -
Cardiolipin hydrolase (periplasm, n-C14:0) | Cardiolipin (tetratetradecanoyl, n-C14:0) + H2O → H+ + 1,2-ditetradecanoyl-sn-glycerol 3-phosphate + Phosphatidylglycerol (ditetradecanoyl, n-C14:0) | periplasm | - | - | -
Phospholipase A2 (phosphatidate, n-C14:0) (periplasm) | H2O + 1,2-ditetradecanoyl-sn-glycerol 3-phosphate → 1-tetradecanoyl-sn-glycerol 3-phosphate + H+ + Tetradecanoate (n-C14:0) | periplasm | 3.1.1.4 | WP_081641430.1 | -
Lysophospholipase L1 (2-acylglycerophosphotidate, n-C14:0) (periplasm) | 1-tetradecanoyl-sn-glycerol 3-phosphate + H2O → Glycerol 3-phosphate + H+ + Tetradecanoate (n-C14:0) | periplasm | 3.1.1.5 | WP_038219198.1 | -
Phospholipase A1 (phosphatidylglycerol, n-C14:0) (periplasm) | H2O + Phosphatidylglycerol (ditetradecanoyl, n-C14:0) → 2-Acyl-sn-glycero-3-phosphoglycerol (n-C14:0) + H+ + Tetradecanoate (n-C14:0) | periplasm | - | WP_081641430.1 | -
Phospholipase A2 (phosphatidylglycerol, n-C14:0) (periplasm) | H2O + Phosphatidylglycerol (ditetradecanoyl, n-C14:0) → 1-Acyl-sn-glycero-3-phosphoglycerol (n-C14:0) + H+ + Tetradecanoate (n-C14:0) | periplasm | - | WP_081641430.1 | -
Lysophospholipase L1 (2-acylglycerophosphoglycerol, n-C14:0) (periplasm) | 1-Acyl-sn-glycero-3-phosphoglycerol (n-C14:0) + H2O → Glycerophosphoglycerol + H+ + Tetradecanoate (n-C14:0) | periplasm | - | WP_038219198.1 | -
Cardiolipin synthase (periplasmic, n-C14:1) | 2 Phosphatidylglycerol (ditetradec-7-enoyl, n-C14:1) ⇌ Cardiolipin (tetratetradec-7-enoyl, n-C14:1) + Glycerol | periplasm | - | WP_022970537.1 or WP_022972692.1 or WP_038222959.1 | -
Cardiolipin hydrolase (periplasm, n-C14:1) | Cardiolipin (tetratetradec-7-enoyl, n-C14:1) + H2O → H+ + 1,2-ditetradec-7-enoyl-sn-glycerol 3-phosphate + Phosphatidylglycerol (ditetradec-7-enoyl, n-C14:1) | periplasm | - | - | -
Phospholipase A2 (phosphatidate, n-C14:1) (periplasm) | H2O + 1,2-ditetradec-7-enoyl-sn-glycerol 3-phosphate → 1-tetradec-7-enoyl-sn-glycerol 3-phosphate + H+ + Tetradecenoate (n-C14:1) | periplasm | 3.1.1.4 | WP_081641430.1 | -
Lysophospholipase L1 (2-acylglycerophosphotidate, n-C14:1) (periplasm) | 1-tetradec-7-enoyl-sn-glycerol 3-phosphate + H2O → Glycerol 3-phosphate + H+ + Tetradecenoate (n-C14:1) | periplasm | 3.1.1.5 | WP_038219198.1 | -
Phospholipase A1 (phosphatidylglycerol, n-C14:1) (periplasm) | H2O + Phosphatidylglycerol (ditetradec-7-enoyl, n-C14:1) → 2-Acyl-sn-glycero-3-phosphoglycerol (n-C14:1) + H+ + Tetradecenoate (n-C14:1) | periplasm | - | WP_081641430.1 | -
Phospholipase A2 (phosphatidylglycerol, n-C14:1) (periplasm) | H2O + Phosphatidylglycerol (ditetradec-7-enoyl, n-C14:1) → 1-Acyl-sn-glycero-3-phosphoglycerol (n-C14:1) + H+ + Tetradecenoate (n-C14:1) | periplasm | - | WP_081641430.1 | -
Lysophospholipase L1 (2-acylglycerophosphoglycerol, n-C14:1) (periplasm) | 1-Acyl-sn-glycero-3-phosphoglycerol (n-C14:1) + H2O → Glycerophosphoglycerol + H+ + Tetradecenoate (n-C14:1) | periplasm | - | WP_038219198.1 | -
Cardiolipin synthase (periplasmic, n-C16:0) | 2 Phosphatidylglycerol (dihexadecanoyl, n-C16:0) ⇌ Cardiolipin (tetrahexadecanoyl, n-C16:0) + Glycerol | periplasm | - | WP_022970537.1 or WP_022972692.1 or WP_038222959.1 | -
Cardiolipin hydrolase (periplasm, n-C16:0) | Cardiolipin (tetrahexadecanoyl, n-C16:0) + H2O → H+ + 1,2-dihexadecanoyl-sn-glycerol 3-phosphate + Phosphatidylglycerol (dihexadecanoyl, n-C16:0) | periplasm | - | - | -
Phospholipase A2 (phosphatidate, n-C16:0) (periplasm) | H2O + 1,2-dihexadecanoyl-sn-glycerol 3-phosphate → 1-hexadecanoyl-sn-glycerol 3-phosphate + H+ + Hexadecanoate (n-C16:0) | periplasm | 3.1.1.4 | WP_081641430.1 | -
Lysophospholipase L1 (2-acylglycerophosphotidate, n-C16:0) (periplasm) | 1-hexadecanoyl-sn-glycerol 3-phosphate + H2O → Glycerol 3-phosphate + H+ + Hexadecanoate (n-C16:0) | periplasm | 3.1.1.5 | WP_038219198.1 | -
Phospholipase A1 (phosphatidylglycerol, n-C16:0) (periplasm) | H2O + Phosphatidylglycerol (dihexadecanoyl, n-C16:0) → 2-Acyl-sn-glycero-3-phosphoglycerol (n-C16:0) + H+ + Hexadecanoate (n-C16:0) | periplasm | - | WP_081641430.1 | -
Phospholipase A2 (phosphatidylglycerol, n-C16:0) (periplasm) | H2O + Phosphatidylglycerol (dihexadecanoyl, n-C16:0) → 1-Acyl-sn-glycero-3-phosphoglycerol (n-C16:0) + H+ + Hexadecanoate (n-C16:0) | periplasm | - | WP_081641430.1 | -
Lysophospholipase L1 (2-acylglycerophosphoglycerol, n-C16:0) (periplasm) | 1-Acyl-sn-glycero-3-phosphoglycerol (n-C16:0) + H2O → Glycerophosphoglycerol + H+ + Hexadecanoate (n-C16:0) | periplasm | - | WP_038219198.1 | -
Cardiolipin synthase (periplasmic, n-C16:1) | 2 Phosphatidylglycerol (dihexadec-9-enoyl, n-C16:1) ⇌ Cardiolipin (tetrahexadec-9-enoyl, n-C16:1) + Glycerol | periplasm | - | WP_022970537.1 or WP_022972692.1 or WP_038222959.1 | -
Cardiolipin hydrolase (periplasm, n-C16:1) | Cardiolipin (tetrahexadec-9-enoyl, n-C16:1) + H2O → H+ + 1,2-dihexadec-9-enoyl-sn-glycerol 3-phosphate + Phosphatidylglycerol (dihexadec-9-enoyl, n-C16:1) | periplasm | - | - | -
Phospholipase A2 (phosphatidate, n-C16:1) (periplasm) | H2O + 1,2-dihexadec-9-enoyl-sn-glycerol 3-phosphate → 1-hexadec-9-enoyl-sn-glycerol 3-phosphate + H+ + Hexadecenoate (n-C16:1) | periplasm | - | WP_081641430.1 | -
Lysophospholipase L1 (2-acylglycerophosphotidate, n-C16:1) (periplasm) | 1-hexadec-9-enoyl-sn-glycerol 3-phosphate + H2O → Glycerol 3-phosphate + H+ + Hexadecenoate (n-C16:1) | periplasm | - | WP_038219198.1 | -
Phospholipase A1 (phosphatidylglycerol, n-C16:1) (periplasm) | H2O + Phosphatidylglycerol (dihexadec-9-enoyl, n-C16:1) → 2-Acyl-sn-glycero-3-phosphoglycerol (n-C16:1) + H+ + Hexadecenoate (n-C16:1) | periplasm | - | WP_081641430.1 | -
Phospholipase A2 (phosphatidylglycerol, n-C16:1) (periplasm) | H2O + Phosphatidylglycerol (dihexadec-9-enoyl, n-C16:1) → 1-Acyl-sn-glycero-3-phosphoglycerol (n-C16:1) + H+ + Hexadecenoate (n-C16:1) | periplasm | - | WP_081641430.1 | -
Lysophospholipase L1 (2-acylglycerophosphoglycerol, n-C16:1) (periplasm) | 1-Acyl-sn-glycero-3-phosphoglycerol (n-C16:1) + H2O → Glycerophosphoglycerol + H+ + Hexadecenoate (n-C16:1) | periplasm | - | WP_038219198.1 | -
Cardiolipin synthase (periplasmic, n-C18:0) | 2 Phosphatidylglycerol (dioctadecanoyl, n-C18:0) ⇌ Cardiolipin (tetraoctadecanoyl, n-C18:0) + Glycerol | periplasm | - | WP_022970537.1 or WP_022972692.1 or WP_038222959.1 | -
Cardiolipin hydrolase (periplasm, n-C18:0) | Cardiolipin (tetraoctadecanoyl, n-C18:0) + H2O → H+ + 1,2-dioctadecanoyl-sn-glycerol 3-phosphate + Phosphatidylglycerol (dioctadecanoyl, n-C18:0) | periplasm | - | - | -
Phospholipase A2 (phosphatidate, n-C18:0) (periplasm) | H2O + 1,2-dioctadecanoyl-sn-glycerol 3-phosphate → 1-octadecanoyl-sn-glycerol 3-phosphate + H+ + Octadecanoate (n-C18:0) | periplasm | 3.1.1.4 | WP_081641430.1 | -
Lysophospholipase L1 (2-acylglycerophosphotidate, n-C18:0) (periplasm) | 1-octadecanoyl-sn-glycerol 3-phosphate + H2O → Glycerol 3-phosphate + H+ + Octadecanoate (n-C18:0) | periplasm | 3.1.1.5 | WP_038219198.1 | -
Phospholipase A1 (phosphatidylglycerol, n-C18:0) (periplasm) | H2O + Phosphatidylglycerol (dioctadecanoyl, n-C18:0) → 2-Acyl-sn-glycero-3-phosphoglycerol (n-C18:0) + H+ + Octadecanoate (n-C18:0) | periplasm | - | WP_081641430.1 | -
Phospholipase A2 (phosphatidylglycerol, n-C18:0) (periplasm) | H2O + Phosphatidylglycerol (dioctadecanoyl, n-C18:0) → 1-Acyl-sn-glycero-3-phosphoglycerol (n-C18:0) + H+ + Octadecanoate (n-C18:0) | periplasm | - | WP_081641430.1 | -
Lysophospholipase L1 (2-acylglycerophosphoglycerol, n-C18:0) (periplasm) | 1-Acyl-sn-glycero-3-phosphoglycerol (n-C18:0) + H2O → Glycerophosphoglycerol + H+ + Octadecanoate (n-C18:0) | periplasm | - | WP_038219198.1 | -
Cardiolipin synthase (periplasmic, n-C18:1) | 2 Phosphatidylglycerol (dioctadec-11-enoyl, n-C18:1) ⇌ Cardiolipin (tetraoctadec-11-enoyl, n-C18:1) + Glycerol | periplasm | - | WP_022970537.1 or WP_022972692.1 or WP_038222959.1 | -
Cardiolipin hydrolase (periplasm, n-C18:1) | Cardiolipin (tetraoctadec-11-enoyl, n-C18:1) + H2O → H+ + 1,2-dioctadec-11-enoyl-sn-glycerol 3-phosphate + Phosphatidylglycerol (dioctadec-11-enoyl, n-C18:1) | periplasm | - | - | -
Phospholipase A2 (phosphatidate, n-C18:1) (periplasm) | H2O + 1,2-dioctadec-11-enoyl-sn-glycerol 3-phosphate → 1-octadec-11-enoyl-sn-glycerol 3-phosphate + H+ + Octadecenoate (n-C18:1) | periplasm | - | WP_081641430.1 | -
Lysophospholipase L1 (2-acylglycerophosphotidate, n-C18:1) (periplasm) | 1-octadec-11-enoyl-sn-glycerol 3-phosphate + H2O → Glycerol 3-phosphate + H+ + Octadecenoate (n-C18:1) | periplasm | - | WP_038219198.1 | -
Phospholipase A1 (phosphatidylglycerol, n-C18:1) (periplasm) | H2O + Phosphatidylglycerol (dioctadec-11-enoyl, n-C18:1) → 2-Acyl-sn-glycero-3-phosphoglycerol (n-C18:1) + H+ + Octadecenoate (n-C18:1) | periplasm | - | WP_081641430.1 | -
Phospholipase A2 (phosphatidylglycerol, n-C18:1) (periplasm) | H2O + Phosphatidylglycerol (dioctadec-11-enoyl, n-C18:1) → 1-Acyl-sn-glycero-3-phosphoglycerol (n-C18:1) + H+ + Octadecenoate (n-C18:1) | periplasm | - | WP_081641430.1 | -
Lysophospholipase L1 (2-acylglycerophosphoglycerol, n-C18:1) (periplasm) | 1-Acyl-sn-glycero-3-phosphoglycerol (n-C18:1) + H2O → Glycerophosphoglycerol + H+ + Octadecenoate (n-C18:1) | periplasm | - | WP_038219198.1 | -
Phosphatidylglycerol phosphate phosphatase (periplasm, n-C14:0) | H2O + Phosphatidylglycerophosphate (ditetradecanoyl, n-C14:0) → Phosphatidylglycerol (ditetradecanoyl, n-C14:0) + Phosphate | periplasm | - | WP_022974507.1 | -
Phosphatidylglycerol phosphate phosphatase (periplasm, n-C14:1) | H2O + Phosphatidylglycerophosphate (ditetradec-7-enoyl, n-C14:1) → Phosphatidylglycerol (ditetradec-7-enoyl, n-C14:1) + Phosphate | periplasm | - | WP_022974507.1 | -
Phosphatidylglycerol phosphate phosphatase (periplasm, n-C16:0) | H2O + Phosphatidylglycerophosphate (dihexadecanoyl, n-C16:0) → Phosphatidylglycerol (dihexadecanoyl, n-C16:0) + Phosphate | periplasm | 3.1.3.27 | WP_022974507.1 | -
Phosphatidylglycerol phosphate phosphatase (periplasm, n-C16:1) | H2O + Phosphatidylglycerophosphate (dihexadec-9-enoyl, n-C16:1) → Phosphatidylglycerol (dihexadec-9-enoyl, n-C16:1) + Phosphate | periplasm | 3.1.3.27 | WP_022974507.1 | -
Phosphatidylglycerol phosphate phosphatase (periplasm, n-C18:0) | H2O + Phosphatidylglycerophosphate (dioctadecanoyl, n-C18:0) → Phosphatidylglycerol (dioctadecanoyl, n-C18:0) + Phosphate | periplasm | 3.1.3.27 | WP_022974507.1 | -
Phosphatidylglycerol phosphate phosphatase (periplasm, n-C18:1) | H2O + Phosphatidylglycerophosphate (dioctadec-11-enoyl, n-C18:1) → Phosphatidylglycerol (dioctadec-11-enoyl, n-C18:1) + Phosphate | periplasm | 3.1.3.27 | WP_022974507.1 | -
Phospholipase A1 (phosphatidylethanolamine, n-C12:0) (periplasm) | H2O + Phosphatidylethanolamine (didodecanoyl, n-C12:0) → 2-Acyl-sn-glycero-3-phosphoethanolamine (n-C12:0) + Dodecanoate (n-C12:0) + H+ | periplasm | - | WP_081641430.1 | -
Phospholipase A1 (phosphatidylethanolamine, n-C14:0) (periplasm) | H2O + Phosphatidylethanolamine (ditetradecanoyl, n-C14:0) → 2-Acyl-sn-glycero-3-phosphoethanolamine (n-C14:0) + H+ + Tetradecanoate (n-C14:0) | periplasm | - | WP_081641430.1 | -
Phospholipase A1 (phosphatidylethanolamine, n-C14:1) (periplasm) | H2O + Phosphatidylethanolamine (ditetradec-7-enoyl, n-C14:1) → 2-Acyl-sn-glycero-3-phosphoethanolamine (n-C14:1) + H+ + Tetradecenoate (n-C14:1) | periplasm | - | WP_081641430.1 | -
Phospholipase A1 (phosphatidylethanolamine, n-C16:0) (periplasm) | H2O + Phosphatidylethanolamine (dihexadecanoyl, n-C16:0) → 2-Acyl-sn-glycero-3-phosphoethanolamine (n-C16:0) + H+ + Hexadecanoate (n-C16:0) | periplasm | 3.1.1.32 | WP_081641430.1 | -
Phospholipase A1 (phosphatidylethanolamine, n-C16:1) (periplasm) | H2O + Phosphatidylethanolamine (dihexadec-9enoyl, n-C16:1) → 2-Acyl-sn-glycero-3-phosphoethanolamine (n-C16:1) + H+ + Hexadecenoate (n-C16:1) | periplasm | - | WP_081641430.1 | -
Phospholipase A1 (phosphatidylethanolamine, n-C18:0) (periplasm) | H2O + Phosphatidylethanolamine (dioctadecanoyl, n-C18:0) → 2-Acyl-sn-glycero-3-phosphoethanolamine (n-C18:0) + H+ + Octadecanoate (n-C18:0) | periplasm | 3.1.1.32 | WP_081641430.1 | -
Phospholipase A1 (phosphatidylethanolamine, n-C18:1) (periplasm) | H2O + Phosphatidylethanolamine (dioctadec-11-enoyl, n-C18:1) → 2-Acyl-sn-glycero-3-phosphoethanolamine (n-C18:1) + H+ + Octadecenoate (n-C18:1) | periplasm | - | WP_081641430.1 | -
Phospholipase A2 (phosphatidylethanolamine, n-C12:0) (periplasm) | H2O + Phosphatidylethanolamine (didodecanoyl, n-C12:0) → 1-Acyl-sn-glycero-3-phosphoethanolamine (n-C12:0) + Dodecanoate (n-C12:0) + H+ | periplasm | - | WP_081641430.1 | -
Lysophospholipase L1 (2-acylglycerophosphoethanolamine, n-C12:0) (periplasm) | 1-Acyl-sn-glycero-3-phosphoethanolamine (n-C12:0) + H2O → Dodecanoate (n-C12:0) + Sn-Glycero-3-phosphoethanolamine + H+ | periplasm | - | WP_038219198.1 | -
Phospholipase A2 (phosphatidylethanolamine, n-C16:0) (periplasm) | H2O + Phosphatidylethanolamine (dihexadecanoyl, n-C16:0) → 1-Acyl-sn-glycero-3-phosphoethanolamine (n-C16:0) + H+ + Hexadecanoate (n-C16:0) | periplasm | - | WP_081641430.1 | -
Lysophospholipase L1 (2-acylglycerophosphoethanolamine, n-C16:0) (periplasm) | 1-Acyl-sn-glycero-3-phosphoethanolamine (n-C16:0) + H2O → Sn-Glycero-3-phosphoethanolamine + H+ + Hexadecanoate (n-C16:0) | periplasm | - | WP_038219198.1 | -
Phospholipase A2 (phosphatidylethanolamine, n-C16:1) (periplasm) | H2O + Phosphatidylethanolamine (dihexadec-9enoyl, n-C16:1) → 1-Acyl-sn-glycero-3-phosphoethanolamine (n-C16:1) + H+ + Hexadecenoate (n-C16:1) | periplasm | - | WP_081641430.1 | -
Lysophospholipase L1 (2-acylglycerophosphoethanolamine, n-C16:1) (periplasm) | 1-Acyl-sn-glycero-3-phosphoethanolamine (n-C16:1) + H2O → Sn-Glycero-3-phosphoethanolamine + H+ + Hexadecenoate (n-C16:1) | periplasm | - | WP_038219198.1 | -
Phospholipase A2 (phosphatidylethanolamine, n-C18:0) (periplasm) | H2O + Phosphatidylethanolamine (dioctadecanoyl, n-C18:0) → 1-Acyl-sn-glycero-3-phosphoethanolamine (n-C18:0) + H+ + Octadecanoate (n-C18:0) | periplasm | - | WP_081641430.1 | -
Lysophospholipase L1 (2-acylglycerophosphoethanolamine, n-C18:0) (periplasm) | 1-Acyl-sn-glycero-3-phosphoethanolamine (n-C18:0) + H2O → Sn-Glycero-3-phosphoethanolamine + H+ + Octadecanoate (n-C18:0) | periplasm | - | WP_038219198.1 | -
Phospholipase A2 (phosphatidylethanolamine, n-C18:1) (periplasm) | H2O + Phosphatidylethanolamine (dioctadec-11-enoyl, n-C18:1) → 1-Acyl-sn-glycero-3-phosphoethanolamine (n-C18:1) + H+ + Octadecenoate (n-C18:1) | periplasm | - | WP_081641430.1 | -
Lysophospholipase L1 (2-acylglycerophosphoethanolamine, n-C18:1) (periplasm) | 1-Acyl-sn-glycero-3-phosphoethanolamine (n-C18:1) + H2O → Sn-Glycero-3-phosphoethanolamine + H+ + Octadecenoate (n-C18:1) | periplasm | - | WP_038219198.1 | -